DNA replication in Sinomonas atrocyanea

Class: Genetic information processing. Proteins placed by automatic annotation (unreviewed entries).

Member: ribonucleoside-diphosphate reductase (EC 1.17.4.1). Genes: SA2016_2289 (A0A127A0I9), SA2016_2290 (A0A127A0M2)
  a 2'-deoxyribonucleoside 5'-diphosphate + [thioredoxin]-disulfide + H2O = a ribonucleoside 5'-diphosphate + [thioredoxin]-dithiol [RHEA:23252]
